L-lysine biosynthesis via DAP pathway in Nocardioides daedukensis

Class: Amino-acid biosynthesis. Proteins placed by automatic annotation (unreviewed entries).

Sub-pathway: (S)-tetrahydrodipicolinate from L-aspartate
Step 1 of 4: aspartate kinase (EC 2.7.2.4). Genes: BJ980_001950 (A0A7Y9S209)
  L-aspartate + ATP = 4-phospho-L-aspartate + ADP [RHEA:23776]
Step 2 of 4: aspartate-semialdehyde dehydrogenase (EC 1.2.1.11). Genes: asd (BJ980_001949, A0A7Y9S0Q8)
  L-aspartate 4-semialdehyde + phosphate + NADP(+) = 4-phospho-L-aspartate + NADPH + H(+) [RHEA:24284]
Step 3 of 4: 4-hydroxy-tetrahydrodipicolinate synthase (EC 4.3.3.7). Genes: dapA (BJ980_000236, A0A7Y9UMA4)
  L-aspartate 4-semialdehyde + pyruvate = (2S,4S)-4-hydroxy-2,3,4,5-tetrahydrodipicolinate + H2O + H(+) [RHEA:34171]
Step 4 of 4: 4-hydroxy-tetrahydrodipicolinate reductase (EC 1.17.1.8). Genes: dapB (BJ980_001005, A0A7Y9S085)
  (S)-2,3,4,5-tetrahydrodipicolinate + NADP(+) + H2O = (2S,4S)-4-hydroxy-2,3,4,5-tetrahydrodipicolinate + NADPH + H(+) [RHEA:35331]
  (S)-2,3,4,5-tetrahydrodipicolinate + NAD(+) + H2O = (2S,4S)-4-hydroxy-2,3,4,5-tetrahydrodipicolinate + NADH + H(+) [RHEA:35323]

Sub-pathway: LL-2,6-diaminopimelate from (S)-tetrahydrodipicolinate (succinylase route)
Step 1 of 3: 2,3,4,5-tetrahydropyridine-2,6-dicarboxylate N-succinyltransferase (EC 2.3.1.117). Genes: dapD (BJ980_003351, A0A7Y9S5H9)
  (S)-2,3,4,5-tetrahydrodipicolinate + succinyl-CoA + H2O = (S)-2-succinylamino-6-oxoheptanedioate + CoA [RHEA:17325]

Sub-pathway: DL-2,6-diaminopimelate from LL-2,6-diaminopimelate
Step 1 of 1: diaminopimelate epimerase (EC 5.1.1.7). Genes: dapF (BJ980_001547, A0A7Y9S0B6)
  (2S,6S)-2,6-diaminopimelate = meso-2,6-diaminopimelate [RHEA:15393]

Sub-pathway: L-lysine from DL-2,6-diaminopimelate
Step 1 of 1: diaminopimelate decarboxylase (EC 4.1.1.20). Genes: lysA (BJ980_003492, A0A7Y9UUD1)
  meso-2,6-diaminopimelate + H(+) = L-lysine + CO2 [RHEA:15101]
